# Glycine, serine and threonine metabolism - Lysinibacillus louembei
KEGG pathway llb00260
Organism: Lysinibacillus louembei (Prokaryotes > Bacteria > Bacilli > Lysinibacillus)
Derived from the reference map by orthology, which does not show that the pathway is active here.
Class: Metabolism > Amino acid metabolism

Threonine biosynthesis, aspartate => homoserine => threonine (module M00018, complete in this genome)
Step 1: L-Aspartate => 4-Phospho-L-aspartate. ATP + L-Aspartate <=> ADP + 4-Phospho-L-aspartate (R00480, EC 2.7.2.4). Catalysed by aspartate kinase: R6U77_15770.
Step 2: 4-Phospho-L-aspartate => L-Aspartate 4-semialdehyde. L-Aspartate 4-semialdehyde + Orthophosphate + NADP+ <=> 4-Phospho-L-aspartate + NADPH + H+ (R02291, EC 1.2.1.11). Catalysed by aspartate-semialdehyde dehydrogenase: R6U77_18720.
Step 3: L-Aspartate 4-semialdehyde <=> L-Homoserine. L-Homoserine + NAD+ <=> L-Aspartate 4-semialdehyde + NADH + H+ (R01773, EC 1.1.1.3). Catalysed by homoserine dehydrogenase: R6U77_03145. Alternatively: L-Homoserine + NADP+ <=> L-Aspartate 4-semialdehyde + NADPH + H+ (R01775, EC 1.1.1.3). Catalysed by homoserine dehydrogenase: R6U77_03145.
Step 4: L-Homoserine => O-Phospho-L-homoserine. ATP + L-Homoserine <=> ADP + O-Phospho-L-homoserine (R01771, EC 2.7.1.39). Catalysed by homoserine kinase: thrB (R6U77_07405).
Step 5: O-Phospho-L-homoserine => L-Threonine. O-Phospho-L-homoserine + H2O <=> L-Threonine + Orthophosphate (R01466, EC 4.2.3.1). Catalysed by threonine synthase: thrC (R6U77_07410).

Serine biosynthesis, glycerate-3P => serine (module M00020, complete in this genome)
Step 1: 3-Phospho-D-glycerate <=> 3-Phosphonooxypyruvate. 3-Phospho-D-glycerate + NAD+ <=> 3-Phosphonooxypyruvate + NADH + H+ (R01513, EC 1.1.1.95). Catalysed by D-3-phosphoglycerate dehydrogenase / 2-oxoglutarate reductase: serA (R6U77_09555).
Step 2: 3-Phosphonooxypyruvate <=> O-Phospho-L-serine. O-Phospho-L-serine + 2-Oxoglutarate <=> 3-Phosphonooxypyruvate + L-Glutamate (R04173, EC 2.6.1.52). Catalysed by phosphoserine aminotransferase: serC (R6U77_09580).
Step 3: O-Phospho-L-serine => L-Serine. O-Phospho-L-serine + H2O <=> L-Serine + Orthophosphate (R00582, EC 3.1.3.3). Catalysed by phosphoserine phosphatase: R6U77_09540.

Glycine cleavage system (module M00621, complete in this genome)
Step 1: Glycine + Lipoylprotein <=> [Protein]-S8-aminomethyldihydrolipoyllysine + CO2 (R03425, EC 1.4.4.2). Catalysed by glycine cleavage system P protein (glycine dehydrogenase) subunit 1: gcvPA (R6U77_16425); glycine cleavage system P protein (glycine dehydrogenase) subunit 2: gcvPB (R6U77_16420).
Step 2: [Protein]-S8-aminomethyldihydrolipoyllysine + Tetrahydrofolate <=> Dihydrolipoylprotein + 5,10-Methylenetetrahydrofolate + Ammonia (R04125, EC 2.1.2.10). Catalysed by glycine cleavage system T protein (aminomethyltransferase): gcvT (R6U77_16430).
Step 3: Dihydrolipoylprotein => Lipoylprotein. Dihydrolipoylprotein + NAD+ <=> Lipoylprotein + NADH + H+ (R03815, EC 1.8.1.4). Catalysed by dihydrolipoyl dehydrogenase: lpdA (R6U77_00220), lpdA (R6U77_13740), lpdA (R6U77_17410).
Step 4: From the substrate of step 2: Glycine + Tetrahydrofolate => Ammonia + 5,10-Methylenetetrahydrofolate. Glycine + Tetrahydrofolate + NAD+ <=> 5,10-Methylenetetrahydrofolate + Ammonia + CO2 + NADH + H+ (R01221, EC 1.4.1.27). Catalysed by glycine cleavage system P protein (glycine dehydrogenase) subunit 1: gcvPA; glycine cleavage system P protein (glycine dehydrogenase) subunit 2: gcvPB; dihydrolipoyl dehydrogenase: lpdA; glycine cleavage system T protein (aminomethyltransferase): gcvT; glycine cleavage system H protein: gcvH (R6U77_10665).

Further reactions
Glycine <=> L-Serine. 5,10-Methylenetetrahydrofolate + Glycine + H2O <=> Tetrahydrofolate + L-Serine (R00945, EC 2.1.2.1). Catalysed by glycine hydroxymethyltransferase: glyA (R6U77_02140).
L-Serine => Pyruvate. L-Serine <=> Pyruvate + Ammonia (R00220, EC 4.3.1.17, 4.3.1.19). Catalysed by L-serine dehydratase: sdaAA (R6U77_19180), sdaAB (R6U77_19185); threonine dehydratase: ilvA (R6U77_02500).
Glycine <=> L-2-Amino-3-oxobutanoic acid. Acetyl-CoA + Glycine <=> CoA + L-2-Amino-3-oxobutanoic acid (R00371, EC 2.3.1.29). Catalysed by glycine C-acetyltransferase: R6U77_02700.
L-Threonine => 2-Oxobutanoate. L-Threonine <=> 2-Oxobutanoate + Ammonia (R00996, EC 4.3.1.19). Catalysed by threonine dehydratase: ilvA.
L-Serine <=> D-Serine (R00589, EC 5.1.1.10). Catalysed by amino-acid racemase: R6U77_14925.
D-Serine <=> Pyruvate. D-Serine <=> Pyruvate + Ammonia (R00221, EC 4.3.1.18). Catalysed by D-serine dehydratase: R6U77_16100.
L-Serine => Phosphatidylserine. CDP-diacylglycerol + L-Serine <=> CMP + Phosphatidylserine (R01800, EC 2.7.8.8). Catalysed by CDP-diacylglycerol---serine O-phosphatidyltransferase: pssA (R6U77_17290).
L-Serine => L-Tryptophan. L-Serine + Indoleglycerol phosphate <=> L-Tryptophan + D-Glyceraldehyde 3-phosphate + H2O (R02722, EC 4.2.1.20). Catalysed by tryptophan synthase alpha chain: trpA (R6U77_02625); tryptophan synthase beta chain: trpB (R6U77_02620).
D-Glycerate => 2-Phospho-D-glycerate. D-Glycerate + ATP <=> 2-Phospho-D-glycerate + ADP (R08572, EC 2.7.1.165). Catalysed by glycerate 2-kinase: R6U77_15985.
2-Phospho-D-glycerate <=> 3-Phospho-D-glycerate (R01518, EC 5.4.2.11, 5.4.2.12). Catalysed by 2,3-bisphosphoglycerate-dependent phosphoglycerate mutase: R6U77_03455, R6U77_10925, R6U77_16050; 2,3-bisphosphoglycerate-independent phosphoglycerate mutase: gpmI (R6U77_09915).

Modules complete in this genome
Serine biosynthesis, glycerate-3P => serine (M00020)
Threonine biosynthesis, aspartate => homoserine => threonine (M00018)
Glycine cleavage system (M00621)
